Amino acid metabolism > degradation > branched-chain amino acid > acyl-CoA dehydrogenase oxidation > ETF electron transfer flavoprotein heterodimer > subunit alpha
Zea mays, MapMan bin assignment (PLAZA 5.0)

Identifier: 4.2.7.8.1.1
Parent bin: Amino acid metabolism > degradation > branched-chain amino acid > acyl-CoA dehydrogenase oxidation > ETF electron transfer flavoprotein heterodimer

Genes assigned to this bin (1):
- LOC100191322 (Electron transfer flavoprotein subunit alpha mitochondrial)
